Pantothenate/CoA biosynthesis in Sneathiella aquimaris 216LB-ZA1-12

Genome GCF_026409565.1 (Alphaproteobacteria); 4 of 13 orthologous groups present.

- PanE, Ketopantoate reductase (COG1893; EC 1.1.1.169): OIR97_RS01570 (WP_169543975.1, 342 aa)
- CoaBC, Phosphopantothenoylcysteine synthetase (COG0452; EC 4.1.1.36;EC 6.3.2.5): OIR97_RS18655 (WP_169543704.1, 404 aa)
- CoaD, Phosphopantetheine adenylyltransferase (COG0669; EC 2.7.7.3): OIR97_RS08280 (WP_169545176.1, 171 aa)
- CoaE, Dephospho-CoA kinase (COG0237; EC 2.7.1.24): OIR97_RS00180 (WP_181017848.1, 198 aa)
Not found in this genome: PanB (COG0413), PanD (COG0853), GadA (COG0076), PanC (COG0414), aPPS (COG1701), CoaA (COG1072), PanK (COG5146), PoK (COG1829), CAB4 (COG1019)
